# Ubiquitin mediated proteolysis - Osmia bicornis bicornis (red mason bee)
KEGG pathway obb04120
Organism: Osmia bicornis bicornis (red mason bee) (Eukaryotes > Animals > Insects > Hymenoptera)
Derived from the reference map by orthology, which does not show that the pathway is active here.
Class: Genetic Information Processing > Folding, sorting and degradation

Genes
- Ubi-p63E (114879432): polyubiquitin-C [K08770]
- 114880884: polyubiquitin [K08770]
- RpL40 (114876086): ubiquitin-60S ribosomal protein L40 [K02927]
- RpS27A (114877272): ubiquitin-40S ribosomal protein S27a [K02977]
- Uba1 (114879121): ubiquitin-like modifier-activating enzyme 1 [K03178; EC 6.2.1.45]
- Aos1 (114882931): SUMO-activating enzyme subunit 1 [K10684; EC 6.2.1.45]
- Uba2 (114879631): SUMO-activating enzyme subunit 2 [K10685; EC 6.2.1.45]
- Uba3 (114872519): NEDD8-activating enzyme E1 catalytic subunit [K10686; EC 6.2.1.64]
- Ubc6 (114872513): ubiquitin-conjugating enzyme E2-17 kDa isoform X1 [K10573; EC 2.3.2.23]
- vih (114872662): ubiquitin-conjugating enzyme E2 [K06688; EC 2.3.2.23]
